Ribosome 30S subunit in Arcobacter nitrofigilis DSM 7299

Genome GCF_000092245.1 (Campylobacterota); 21 of 21 orthologous groups present.

- RpsA, Ribosomal protein S1 (COG0539): ARNIT_RS02450 (WP_013134298.1, 550 aa)
- RpsB, Ribosomal protein S2 (COG0052): ARNIT_RS03920 (WP_013134588.1, 266 aa)
- RpsC, Ribosomal protein S3 (COG0092): ARNIT_RS05550 (WP_013134915.1, 232 aa)
- RpsD, Ribosomal protein S4 or related protein (COG0522): ARNIT_RS07130 (WP_013135230.1, 208 aa)
- RpsE, Ribosomal protein S5 (COG0098): ARNIT_RS05605 (WP_013134926.1, 147 aa)
- RpsF, Ribosomal protein S6 (COG0360): ARNIT_RS14235 (WP_013136626.1, 120 aa)
- RpsG, Ribosomal protein S7 (COG0049): ARNIT_RS12935 (WP_013136381.1, 155 aa)
- RpsH, Ribosomal protein S8 (COG0096): ARNIT_RS05590 (WP_013134923.1, 132 aa)
- RpsI, Ribosomal protein S9 (COG0103): ARNIT_RS01445 (WP_013134101.1, 129 aa)
- RpsJ, Ribosomal protein S10 (COG0051): ARNIT_RS05515 (WP_013134908.1, 104 aa)
- RpsK, Ribosomal protein S11 (COG0100): ARNIT_RS07125 (WP_013135229.1, 130 aa)
- RpsL, Ribosomal protein S12 (COG0048): ARNIT_RS12940 (WP_013136382.1, 127 aa)
- RpsM, Ribosomal protein S13 (COG0099): ARNIT_RS07120 (WP_013135228.1, 120 aa)
- RpsN, Ribosomal protein S14 (COG0199): ARNIT_RS05585 (WP_013134922.1, 61 aa)
- RpsO, Ribosomal protein S15P/S13E (COG0184): ARNIT_RS02990 (WP_013134407.1, 90 aa)
- RpsP, Ribosomal protein S16 (COG0228): ARNIT_RS12535 (WP_013136306.1, 76 aa)
- RpsQ, Ribosomal protein S17 (COG0186): ARNIT_RS05565 (WP_013134918.1, 84 aa)
- RpsR, Ribosomal protein S18 (COG0238): ARNIT_RS14225 (WP_013136624.1, 85 aa)
- RpsS, Ribosomal protein S19 (COG0185): ARNIT_RS05540 (WP_013134913.1, 92 aa)
- RpsT, Ribosomal protein S20 (COG0268): ARNIT_RS01485 (WP_013134109.1, 86 aa)
- RpsU, Ribosomal protein S21 (COG0828): ARNIT_RS15310 (WP_013136837.1, 70 aa)
